L-proline degradation into L-glutamate in Taibaiella lutea

Class: Amino-acid degradation. Proteins placed by automatic annotation (unreviewed entries).

Sub-pathway: L-glutamate from L-proline
Step 2 of 2: L-glutamate gamma-semialdehyde dehydrogenase (EC 1.2.1.88). Genes: pruA (F0919_11750, A0A5M6CDG4)
  L-glutamate 5-semialdehyde + NAD(+) + H2O = L-glutamate + NADH + 2 H(+) [RHEA:30235]
